Organism: Nocardiopsis composta. Proteins placed by automatic annotation (unreviewed entries).

Member: carnitine 3-dehydrogenase (EC 1.1.1.108). Genes: HDA36_002179 (A0A7W8QKS7)
  carnitine + NAD(+) = 3-dehydrocarnitine + NADH + H(+) [RHEA:19265]

Pathway: carnitine metabolism (amine and polyamine metabolism) in Nocardiopsis composta.
